GDP-alpha-D-mannose biosynthesis in Oryza glumipatula

Class: Nucleotide-sugar biosynthesis. Proteins placed by automatic annotation (unreviewed entries).

Sub-pathway: alpha-D-mannose 1-phosphate from D-fructose 6-phosphate
Step 1 of 2: mannose-6-phosphate isomerase (EC 5.3.1.8). Genes: OGLUM01G01990 (A0A0D9Y2R0), OGLUM11G18410 (A0A0E0BKX9)
  D-mannose 6-phosphate = D-fructose 6-phosphate [RHEA:12356]
Step 2 of 2: phosphomannomutase (EC 5.4.2.8). Genes: OGLUM04G29940 (A0A0D9ZSL5)
  alpha-D-mannose 1-phosphate = D-mannose 6-phosphate [RHEA:11140]

Not placed at a step:
Other members. Genes: OGLUM01G41120 (A0A0D9YH98), OGLUM03G11870 (A0A0D9Z566)
